A KEGG organism pathway
Organism: Streptomyces lunaelactis (Prokaryotes > Bacteria > Actinomycetota > Streptomyces)
The steps and any description are KEGG's general ones. This genome's genes are matched to them by orthology.

Reactions
* alpha-Aminopropiononitrile => Alanine. alpha-Aminopropiononitrile + 2 H2O <=> Alanine + Ammonia (R03542, EC 3.5.5.1). Catalysed by nitrilase: SLUN_04650.
* gamma-Amino-gamma-cyanobutanoate => Glutamate. gamma-Amino-gamma-cyanobutanoate + 2 H2O <=> Glutamate + Ammonia (R01887, EC 3.5.5.1). Catalysed by nitrilase: SLUN_04650.
* L-Asparagine => L-Aspartate. L-Asparagine + H2O <=> L-Aspartate + Ammonia (R00485, EC 3.5.1.1). Catalysed by L-asparaginase: SLUN_37180.
* 3-Cyano-L-alanine => gamma-Glutamyl-beta-cyanoalanine. 3-Cyano-L-alanine + L-Glutamate <=> gamma-Glutamyl-beta-cyanoalanine + H2O (R03970, EC 2.3.2.2). Catalysed by gamma-glutamyltranspeptidase / glutathione hydrolase: ggt (SLUN_32310).
* 3-Aminopropiononitrile => gamma-Glutamyl-beta-aminopropiononitrile. 3-Aminopropiononitrile + L-Glutamate <=> gamma-Glutamyl-beta-aminopropiononitrile + H2O (R03971, EC 2.3.2.2). Catalysed by gamma-glutamyltranspeptidase / glutathione hydrolase: ggt.
* Dhurrin => (S)-4-Hydroxymandelonitrile. Dhurrin + H2O <=> (S)-4-Hydroxymandelonitrile + beta-D-Glucose (R10035, EC 3.2.1.21). Catalysed by beta-glucosidase: SLUN_12120, SLUN_28030; beta-glucosidase: SLUN_14345, SLUN_31020, SLUN_34010, SLUN_34735.
* Glycine <=> L-Serine. 5,10-Methylenetetrahydrofolate + Glycine + H2O <=> Tetrahydrofolate + L-Serine (R00945, EC 2.1.2.1). Catalysed by glycine hydroxymethyltransferase: glyA (SLUN_24555), SLUN_27090, SLUN_27715, SLUN_37385.
* Prunasin => Mandelonitrile. Prunasin + H2O <=> Mandelonitrile + D-Glucose (R02558, EC 3.2.1.21). Catalysed by beta-glucosidase: SLUN_12120, SLUN_28030; beta-glucosidase: SLUN_14345, SLUN_31020, SLUN_34010, SLUN_34735.
* Amygdalin => Prunasin. Prunasin + D-Glucose <=> Amygdalin + H2O (R02985, EC 3.2.1.21). Catalysed by beta-glucosidase: SLUN_12120, SLUN_28030; beta-glucosidase: SLUN_14345, SLUN_31020, SLUN_34010, SLUN_34735.
* Lotaustralin => (2R)-2-Hydroxy-2-methylbutanenitrile. Lotaustralin + H2O <=> (2R)-2-Hydroxy-2-methylbutanenitrile + beta-D-Glucose (R10039, EC 3.2.1.21). Catalysed by beta-glucosidase: SLUN_12120, SLUN_28030; beta-glucosidase: SLUN_14345, SLUN_31020, SLUN_34010, SLUN_34735.
* Linamarin => Acetone cyanohydrin. Linamarin + H2O <=> Acetone cyanohydrin + beta-D-Glucose (R10040, EC 3.2.1.21). Catalysed by beta-glucosidase: SLUN_12120, SLUN_28030; beta-glucosidase: SLUN_14345, SLUN_31020, SLUN_34010, SLUN_34735.

The pathway described above: Cyanoamino acid metabolism - Streptomyces lunaelactis
KEGG pathway slk00460
Class: Metabolism > Metabolism of other amino acids
